Pathway: Other types of O-glycan biosynthesis - Cohnella candida
KEGG pathway coh00514
Organism: Cohnella candida (Prokaryotes > Bacteria > Bacilli > Cohnella)
Derived from the reference map by orthology, which does not show that the pathway is active here.
Class: Metabolism > Glycan biosynthesis and metabolism

Reactions
  Dolichyl phosphate D-mannose + [Protein]-L-serine <=> Dolichyl phosphate + G13027 (R07620, EC 2.4.1.109). Catalysed by dolichyl-phosphate-mannose-protein mannosyltransferase: EAV92_00695.
